# Exopolysaccharide biosynthesis - Streptomyces endophytica
KEGG pathway seng00543
Organism: Streptomyces endophytica (Prokaryotes > Bacteria > Actinomycetota > Streptomyces)
Derived from the reference map by orthology, which does not show that the pathway is active here.
Class: Metabolism > Glycan biosynthesis and metabolism

## Genes
  OJ254_02815: undecaprenyl/decaprenyl-phosphate alpha-N-acetylglucosaminyl 1-phosphate transferase [K02851; EC 2.7.8.33, 2.7.8.35]
